Organism: Colocasia esculenta. Proteins placed by automatic annotation (unreviewed entries).

Other members. Genes: Taro_046992 (A0A843X674)

Pathway: FAD biosynthesis (cofactor biosynthesis) in Colocasia esculenta.
